One subsystem of ecModel (Yeast-Species-GEMs, ec_Kluyveromyces_lactis_GEM), a genome-scale metabolic model of Kluyveromyces lactis: 185 reactions and 18 genes (part 2 of 2).

- 1-phosphatidyl-1D-myo-inositol 4,5-bisphosphate (1-16:1, 2-16:1) + H2O => 1-phosphatidyl-1D-myo-inositol 4-phosphate (1-16:1, 2-16:1) + phosphate in the cell envelope. PI 4,5-P2 phosphatase (1-16:1, 2-16:1), cell envelope (EC 3.1.3.-, 3.1.3.36), encoded by INP51 or KLLA0_F23551g or INP53.
- 1-phosphatidyl-1D-myo-inositol 4-phosphate (1-16:1, 2-16:1) + H2O => 1-phosphatidyl-1D-myo-inositol (1-16:1, 2-16:1) + phosphate in the cell envelope. PI 4-P phosphatase (1-16:1, 2-16:1), cell envelope (EC 3.1.3.-, 3.1.3.36), encoded by KLLA0_F23551g or INP53.
- H2O + 1-phosphatidyl-1D-myo-inositol 3,5-bisphosphate (1-18:0, 2-16:1) => phosphate + 1-phosphatidyl-1D-myo-inositol 3-phosphate (1-18:0, 2-16:1) in the cell envelope. PI 3,5-P2 phosphatase (1-18:0, 2-16:1), cell envelope (EC 3.1.3.-, 3.1.3.36), encoded by KLLA0_F23551g or INP53.
- H2O + 1-phosphatidyl-1D-myo-inositol 3-phosphate (1-18:0, 2-16:1) => 1-phosphatidyl-1D-myo-inositol (1-18:0, 2-16:1) + phosphate in the cell envelope. PI 3-P phosphatase (1-18:0, 2-16:1), cell envelope (EC 3.1.3.-, 3.1.3.36), encoded by KLLA0_F23551g or INP53.
- ATP + 1-phosphatidyl-1D-myo-inositol (1-18:0, 2-16:1) => H+ + ADP + 1-phosphatidyl-1D-myo-inositol 4-phosphate (1-18:0, 2-16:1) in the cell envelope. phosphatidylinositol 4-kinase (1-18:0, 2-16:1), cell envelope (EC 2.7.1.67), encoded by LSB6 or STT4.
- ATP + 1-phosphatidyl-1D-myo-inositol 4-phosphate (1-18:0, 2-16:1) => H+ + ADP + 1-phosphatidyl-1D-myo-inositol 4,5-bisphosphate (1-18:0, 2-16:1) in the cell envelope. PI 4-P 5-kinase (1-18:0, 2-16:1), cell envelope (EC 2.7.1.68), encoded by MSS4.
- 1-phosphatidyl-1D-myo-inositol 4,5-bisphosphate (1-18:0, 2-16:1) + H2O => 1-phosphatidyl-1D-myo-inositol 4-phosphate (1-18:0, 2-16:1) + phosphate in the cell envelope. PI 4,5-P2 phosphatase (1-18:0, 2-16:1), cell envelope (EC 3.1.3.-, 3.1.3.36), encoded by INP51 or KLLA0_F23551g or INP53.
- 1-phosphatidyl-1D-myo-inositol 4-phosphate (1-18:0, 2-16:1) + H2O => 1-phosphatidyl-1D-myo-inositol (1-18:0, 2-16:1) + phosphate in the cell envelope. PI 4-P phosphatase (1-18:0, 2-16:1), cell envelope (EC 3.1.3.-, 3.1.3.36), encoded by KLLA0_F23551g or INP53.
- H2O + 1-phosphatidyl-1D-myo-inositol 3,5-bisphosphate (1-18:1, 2-16:1) => phosphate + 1-phosphatidyl-1D-myo-inositol 3-phosphate (1-18:1, 2-16:1) in the cell envelope. PI 3,5-P2 phosphatase (1-18:1, 2-16:1), cell envelope (EC 3.1.3.-, 3.1.3.36), encoded by KLLA0_F23551g or INP53.
- H2O + 1-phosphatidyl-1D-myo-inositol 3-phosphate (1-18:1, 2-16:1) => 1-phosphatidyl-1D-myo-inositol (1-18:1, 2-16:1) + phosphate in the cell envelope. PI 3-P phosphatase (1-18:1, 2-16:1), cell envelope (EC 3.1.3.-, 3.1.3.36), encoded by KLLA0_F23551g or INP53.
- ATP + 1-phosphatidyl-1D-myo-inositol (1-18:1, 2-16:1) => H+ + ADP + 1-phosphatidyl-1D-myo-inositol 4-phosphate (1-18:1, 2-16:1) in the cell envelope. phosphatidylinositol 4-kinase (1-18:1, 2-16:1), cell envelope (EC 2.7.1.67), encoded by LSB6 or STT4.
- ATP + 1-phosphatidyl-1D-myo-inositol 4-phosphate (1-18:1, 2-16:1) => H+ + ADP + 1-phosphatidyl-1D-myo-inositol 4,5-bisphosphate (1-18:1, 2-16:1) in the cell envelope. PI 4-P 5-kinase (1-18:1, 2-16:1), cell envelope (EC 2.7.1.68), encoded by MSS4.
- 1-phosphatidyl-1D-myo-inositol 4,5-bisphosphate (1-18:1, 2-16:1) + H2O => 1-phosphatidyl-1D-myo-inositol 4-phosphate (1-18:1, 2-16:1) + phosphate in the cell envelope. PI 4,5-P2 phosphatase (1-18:1, 2-16:1), cell envelope (EC 3.1.3.-, 3.1.3.36), encoded by INP51 or KLLA0_F23551g or INP53.
- 1-phosphatidyl-1D-myo-inositol 4-phosphate (1-18:1, 2-16:1) + H2O => 1-phosphatidyl-1D-myo-inositol (1-18:1, 2-16:1) + phosphate in the cell envelope. PI 4-P phosphatase (1-18:1, 2-16:1), cell envelope (EC 3.1.3.-, 3.1.3.36), encoded by KLLA0_F23551g or INP53.
- H2O + 1-phosphatidyl-1D-myo-inositol 3,5-bisphosphate (1-16:0, 2-18:1) => phosphate + 1-phosphatidyl-1D-myo-inositol 3-phosphate (1-16:0, 2-18:1) in the cell envelope. PI 3,5-P2 phosphatase (1-16:0, 2-18:1), cell envelope (EC 3.1.3.-, 3.1.3.36), encoded by KLLA0_F23551g or INP53.
- H2O + 1-phosphatidyl-1D-myo-inositol 3-phosphate (1-16:0, 2-18:1) => 1-phosphatidyl-1D-myo-inositol (1-16:0, 2-18:1) + phosphate in the cell envelope. PI 3-P phosphatase (1-16:0, 2-18:1), cell envelope (EC 3.1.3.-, 3.1.3.36), encoded by KLLA0_F23551g or INP53.
- ATP + 1-phosphatidyl-1D-myo-inositol (1-16:0, 2-18:1) => H+ + ADP + 1-phosphatidyl-1D-myo-inositol 4-phosphate (1-16:0, 2-18:1) in the cell envelope. phosphatidylinositol 4-kinase (1-16:0, 2-18:1), cell envelope (EC 2.7.1.67), encoded by LSB6 or STT4.
- ATP + 1-phosphatidyl-1D-myo-inositol 4-phosphate (1-16:0, 2-18:1) => H+ + ADP + 1-phosphatidyl-1D-myo-inositol 4,5-bisphosphate (1-16:0, 2-18:1) in the cell envelope. PI 4-P 5-kinase (1-16:0, 2-18:1), cell envelope (EC 2.7.1.68), encoded by MSS4.
- 1-phosphatidyl-1D-myo-inositol 4,5-bisphosphate (1-16:0, 2-18:1) + H2O => 1-phosphatidyl-1D-myo-inositol 4-phosphate (1-16:0, 2-18:1) + phosphate in the cell envelope. PI 4,5-P2 phosphatase (1-16:0, 2-18:1), cell envelope (EC 3.1.3.-, 3.1.3.36), encoded by INP51 or KLLA0_F23551g or INP53.
- 1-phosphatidyl-1D-myo-inositol 4-phosphate (1-16:0, 2-18:1) + H2O => 1-phosphatidyl-1D-myo-inositol (1-16:0, 2-18:1) + phosphate in the cell envelope. PI 4-P phosphatase (1-16:0, 2-18:1), cell envelope (EC 3.1.3.-, 3.1.3.36), encoded by KLLA0_F23551g or INP53.
- H2O + 1-phosphatidyl-1D-myo-inositol 3,5-bisphosphate (1-16:1, 2-18:1) => phosphate + 1-phosphatidyl-1D-myo-inositol 3-phosphate (1-16:1, 2-18:1) in the cell envelope. PI 3,5-P2 phosphatase (1-16:1, 2-18:1), cell envelope (EC 3.1.3.-, 3.1.3.36), encoded by KLLA0_F23551g or INP53.
- H2O + 1-phosphatidyl-1D-myo-inositol 3-phosphate (1-16:1, 2-18:1) => 1-phosphatidyl-1D-myo-inositol (1-16:1, 2-18:1) + phosphate in the cell envelope. PI 3-P phosphatase (1-16:1, 2-18:1), cell envelope (EC 3.1.3.-, 3.1.3.36), encoded by KLLA0_F23551g or INP53.
- ATP + 1-phosphatidyl-1D-myo-inositol (1-16:1, 2-18:1) => H+ + ADP + 1-phosphatidyl-1D-myo-inositol 4-phosphate (1-16:1, 2-18:1) in the cell envelope. phosphatidylinositol 4-kinase (1-16:1, 2-18:1), cell envelope (EC 2.7.1.67), encoded by LSB6 or STT4.
- ATP + 1-phosphatidyl-1D-myo-inositol 4-phosphate (1-16:1, 2-18:1) => H+ + ADP + 1-phosphatidyl-1D-myo-inositol 4,5-bisphosphate (1-16:1, 2-18:1) in the cell envelope. PI 4-P 5-kinase (1-16:1, 2-18:1), cell envelope (EC 2.7.1.68), encoded by MSS4.
- 1-phosphatidyl-1D-myo-inositol 4,5-bisphosphate (1-16:1, 2-18:1) + H2O => 1-phosphatidyl-1D-myo-inositol 4-phosphate (1-16:1, 2-18:1) + phosphate in the cell envelope. PI 4,5-P2 phosphatase (1-16:1, 2-18:1), cell envelope (EC 3.1.3.-, 3.1.3.36), encoded by INP51 or KLLA0_F23551g or INP53.
- 1-phosphatidyl-1D-myo-inositol 4-phosphate (1-16:1, 2-18:1) + H2O => 1-phosphatidyl-1D-myo-inositol (1-16:1, 2-18:1) + phosphate in the cell envelope. PI 4-P phosphatase (1-16:1, 2-18:1), cell envelope (EC 3.1.3.-, 3.1.3.36), encoded by KLLA0_F23551g or INP53.
- H2O + 1-phosphatidyl-1D-myo-inositol 3,5-bisphosphate (1-18:0, 2-18:1) => phosphate + 1-phosphatidyl-1D-myo-inositol 3-phosphate (1-18:0, 2-18:1) in the cell envelope. PI 3,5-P2 phosphatase (1-18:0, 2-18:1), cell envelope (EC 3.1.3.-, 3.1.3.36), encoded by KLLA0_F23551g or INP53.
- H2O + 1-phosphatidyl-1D-myo-inositol 3-phosphate (1-18:0, 2-18:1) => 1-phosphatidyl-1D-myo-inositol (1-18:0, 2-18:1) + phosphate in the cell envelope. PI 3-P phosphatase (1-18:0, 2-18:1), cell envelope (EC 3.1.3.-, 3.1.3.36), encoded by KLLA0_F23551g or INP53.
- ATP + 1-phosphatidyl-1D-myo-inositol (1-18:0, 2-18:1) => H+ + ADP + 1-phosphatidyl-1D-myo-inositol 4-phosphate (1-18:0, 2-18:1) in the cell envelope. phosphatidylinositol 4-kinase (1-18:0, 2-18:1), cell envelope (EC 2.7.1.67), encoded by LSB6 or STT4.
- ATP + 1-phosphatidyl-1D-myo-inositol 4-phosphate (1-18:0, 2-18:1) => H+ + ADP + 1-phosphatidyl-1D-myo-inositol 4,5-bisphosphate (1-18:0, 2-18:1) in the cell envelope. PI 4-P 5-kinase (1-18:0, 2-18:1), cell envelope (EC 2.7.1.68), encoded by MSS4.
- 1-phosphatidyl-1D-myo-inositol 4,5-bisphosphate (1-18:0, 2-18:1) + H2O => 1-phosphatidyl-1D-myo-inositol 4-phosphate (1-18:0, 2-18:1) + phosphate in the cell envelope. PI 4,5-P2 phosphatase (1-18:0, 2-18:1), cell envelope (EC 3.1.3.-, 3.1.3.36), encoded by INP51 or KLLA0_F23551g or INP53.
- 1-phosphatidyl-1D-myo-inositol 4-phosphate (1-18:0, 2-18:1) + H2O => 1-phosphatidyl-1D-myo-inositol (1-18:0, 2-18:1) + phosphate in the cell envelope. PI 4-P phosphatase (1-18:0, 2-18:1), cell envelope (EC 3.1.3.-, 3.1.3.36), encoded by KLLA0_F23551g or INP53.
- H2O + 1-phosphatidyl-1D-myo-inositol 3,5-bisphosphate (1-18:1, 2-18:1) => phosphate + 1-phosphatidyl-1D-myo-inositol 3-phosphate (1-18:1, 2-18:1) in the cell envelope. PI 3,5-P2 phosphatase (1-18:1, 2-18:1), cell envelope (EC 3.1.3.-, 3.1.3.36), encoded by KLLA0_F23551g or INP53.
- H2O + 1-phosphatidyl-1D-myo-inositol 3-phosphate (1-18:1, 2-18:1) => 1-phosphatidyl-1D-myo-inositol (1-18:1, 2-18:1) + phosphate in the cell envelope. PI 3-P phosphatase (1-18:1, 2-18:1), cell envelope (EC 3.1.3.-, 3.1.3.36), encoded by KLLA0_F23551g or INP53.
- ATP + 1-phosphatidyl-1D-myo-inositol (1-18:1, 2-18:1) => H+ + ADP + 1-phosphatidyl-1D-myo-inositol 4-phosphate (1-18:1, 2-18:1) in the cell envelope. phosphatidylinositol 4-kinase (1-18:1, 2-18:1), cell envelope (EC 2.7.1.67), encoded by LSB6 or STT4.
- ATP + 1-phosphatidyl-1D-myo-inositol 4-phosphate (1-18:1, 2-18:1) => H+ + ADP + 1-phosphatidyl-1D-myo-inositol 4,5-bisphosphate (1-18:1, 2-18:1) in the cell envelope. PI 4-P 5-kinase (1-18:1, 2-18:1), cell envelope (EC 2.7.1.68), encoded by MSS4.
- 1-phosphatidyl-1D-myo-inositol 4,5-bisphosphate (1-18:1, 2-18:1) + H2O => 1-phosphatidyl-1D-myo-inositol 4-phosphate (1-18:1, 2-18:1) + phosphate in the cell envelope. PI 4,5-P2 phosphatase (1-18:1, 2-18:1), cell envelope (EC 3.1.3.-, 3.1.3.36), encoded by INP51 or KLLA0_F23551g or INP53.
- 1-phosphatidyl-1D-myo-inositol 4-phosphate (1-18:1, 2-18:1) + H2O => 1-phosphatidyl-1D-myo-inositol (1-18:1, 2-18:1) + phosphate in the cell envelope. PI 4-P phosphatase (1-18:1, 2-18:1), cell envelope (EC 3.1.3.-, 3.1.3.36), encoded by KLLA0_F23551g or INP53.
- H2O + 1-phosphatidyl-1D-myo-inositol 3,5-bisphosphate (1-16:0, 2-16:1) => phosphate + 1-phosphatidyl-1D-myo-inositol 3-phosphate (1-16:0, 2-16:1) in the cytoplasm. PI 3,5-P2 phosphatase (1-16:0, 2-16:1), cytoplasm (EC 3.1.3.-, 3.1.3.36), encoded by KLLA0_F23551g or INP53.
- H2O + 1-phosphatidyl-1D-myo-inositol 3-phosphate (1-16:0, 2-16:1) => phosphate + 1-phosphatidyl-1D-myo-inositol (1-16:0, 2-16:1) in the cytoplasm. PI 3-P phosphatase (1-16:0, 2-16:1), cytoplasm (EC 3.1.3.-, 3.1.3.36, 3.1.3.64), encoded by YMR1 or KLLA0_F23551g or INP53.
- H2O + 1-phosphatidyl-1D-myo-inositol 3,5-bisphosphate (1-16:1, 2-16:1) => phosphate + 1-phosphatidyl-1D-myo-inositol 3-phosphate (1-16:1, 2-16:1) in the cytoplasm. PI 3,5-P2 phosphatase (1-16:1, 2-16:1), cytoplasm (EC 3.1.3.-, 3.1.3.36), encoded by KLLA0_F23551g or INP53.
- H2O + 1-phosphatidyl-1D-myo-inositol 3-phosphate (1-16:1, 2-16:1) => phosphate + 1-phosphatidyl-1D-myo-inositol (1-16:1, 2-16:1) in the cytoplasm. PI 3-P phosphatase (1-16:1, 2-16:1), cytoplasm (EC 3.1.3.-, 3.1.3.36, 3.1.3.64), encoded by YMR1 or KLLA0_F23551g or INP53.
- H2O + 1-phosphatidyl-1D-myo-inositol 3,5-bisphosphate (1-18:0, 2-16:1) => phosphate + 1-phosphatidyl-1D-myo-inositol 3-phosphate (1-18:0, 2-16:1) in the cytoplasm. PI 3,5-P2 phosphatase (1-18:0, 2-16:1), cytoplasm (EC 3.1.3.-, 3.1.3.36), encoded by KLLA0_F23551g or INP53.
- H2O + 1-phosphatidyl-1D-myo-inositol 3-phosphate (1-18:0, 2-16:1) => phosphate + 1-phosphatidyl-1D-myo-inositol (1-18:0, 2-16:1) in the cytoplasm. PI 3-P phosphatase (1-18:0, 2-16:1), cytoplasm (EC 3.1.3.-, 3.1.3.36, 3.1.3.64), encoded by YMR1 or KLLA0_F23551g or INP53.
- H2O + 1-phosphatidyl-1D-myo-inositol 3,5-bisphosphate (1-18:1, 2-16:1) => phosphate + 1-phosphatidyl-1D-myo-inositol 3-phosphate (1-18:1, 2-16:1) in the cytoplasm. PI 3,5-P2 phosphatase (1-18:1, 2-16:1), cytoplasm (EC 3.1.3.-, 3.1.3.36), encoded by KLLA0_F23551g or INP53.
- H2O + 1-phosphatidyl-1D-myo-inositol 3-phosphate (1-18:1, 2-16:1) => phosphate + 1-phosphatidyl-1D-myo-inositol (1-18:1, 2-16:1) in the cytoplasm. PI 3-P phosphatase (1-18:1, 2-16:1), cytoplasm (EC 3.1.3.-, 3.1.3.36, 3.1.3.64), encoded by YMR1 or KLLA0_F23551g or INP53.
- H2O + 1-phosphatidyl-1D-myo-inositol 3,5-bisphosphate (1-16:0, 2-18:1) => phosphate + 1-phosphatidyl-1D-myo-inositol 3-phosphate (1-16:0, 2-18:1) in the cytoplasm. PI 3,5-P2 phosphatase (1-16:0, 2-18:1), cytoplasm (EC 3.1.3.-, 3.1.3.36), encoded by KLLA0_F23551g or INP53.
- H2O + 1-phosphatidyl-1D-myo-inositol 3-phosphate (1-16:0, 2-18:1) => phosphate + 1-phosphatidyl-1D-myo-inositol (1-16:0, 2-18:1) in the cytoplasm. PI 3-P phosphatase (1-16:0, 2-18:1), cytoplasm (EC 3.1.3.-, 3.1.3.36, 3.1.3.64), encoded by YMR1 or KLLA0_F23551g or INP53.
- H2O + 1-phosphatidyl-1D-myo-inositol 3,5-bisphosphate (1-16:1, 2-18:1) => phosphate + 1-phosphatidyl-1D-myo-inositol 3-phosphate (1-16:1, 2-18:1) in the cytoplasm. PI 3,5-P2 phosphatase (1-16:1, 2-18:1), cytoplasm (EC 3.1.3.-, 3.1.3.36), encoded by KLLA0_F23551g or INP53.
- H2O + 1-phosphatidyl-1D-myo-inositol 3-phosphate (1-16:1, 2-18:1) => phosphate + 1-phosphatidyl-1D-myo-inositol (1-16:1, 2-18:1) in the cytoplasm. PI 3-P phosphatase (1-16:1, 2-18:1), cytoplasm (EC 3.1.3.-, 3.1.3.36, 3.1.3.64), encoded by YMR1 or KLLA0_F23551g or INP53.
- H2O + 1-phosphatidyl-1D-myo-inositol 3,5-bisphosphate (1-18:0, 2-18:1) => phosphate + 1-phosphatidyl-1D-myo-inositol 3-phosphate (1-18:0, 2-18:1) in the cytoplasm. PI 3,5-P2 phosphatase (1-18:0, 2-18:1), cytoplasm (EC 3.1.3.-, 3.1.3.36), encoded by KLLA0_F23551g or INP53.
- H2O + 1-phosphatidyl-1D-myo-inositol 3-phosphate (1-18:0, 2-18:1) => phosphate + 1-phosphatidyl-1D-myo-inositol (1-18:0, 2-18:1) in the cytoplasm. PI 3-P phosphatase (1-18:0, 2-18:1), cytoplasm (EC 3.1.3.-, 3.1.3.36, 3.1.3.64), encoded by YMR1 or KLLA0_F23551g or INP53.
- H2O + 1-phosphatidyl-1D-myo-inositol 3,5-bisphosphate (1-18:1, 2-18:1) => phosphate + 1-phosphatidyl-1D-myo-inositol 3-phosphate (1-18:1, 2-18:1) in the cytoplasm. PI 3,5-P2 phosphatase (1-18:1, 2-18:1), cytoplasm (EC 3.1.3.-, 3.1.3.36), encoded by KLLA0_F23551g or INP53.
- H2O + 1-phosphatidyl-1D-myo-inositol 3-phosphate (1-18:1, 2-18:1) => phosphate + 1-phosphatidyl-1D-myo-inositol (1-18:1, 2-18:1) in the cytoplasm. PI 3-P phosphatase (1-18:1, 2-18:1), cytoplasm (EC 3.1.3.-, 3.1.3.36, 3.1.3.64), encoded by YMR1 or KLLA0_F23551g or INP53.
- H2O + 1-phosphatidyl-1D-myo-inositol 4,5-bisphosphate (1-16:0, 2-16:1) => phosphate + 1-phosphatidyl-1D-myo-inositol 4-phosphate (1-16:0, 2-16:1) in the cytoplasm. PI 4,5-P2 phosphatase (1-16:0, 2-16:1), cytoplasm (EC 3.1.3.-, 3.1.3.36), encoded by INP51 or KLLA0_F23551g or INP53.
- H2O + 1-phosphatidyl-1D-myo-inositol 4-phosphate (1-16:0, 2-16:1) => phosphate + 1-phosphatidyl-1D-myo-inositol (1-16:0, 2-16:1) in the cytoplasm. PI 4-P phosphatase (1-16:0, 2-16:1), cytoplasm (EC 3.1.3.-, 3.1.3.36), encoded by KLLA0_F23551g or INP53.
- H2O + 1-phosphatidyl-1D-myo-inositol 4,5-bisphosphate (1-16:1, 2-16:1) => phosphate + 1-phosphatidyl-1D-myo-inositol 4-phosphate (1-16:1, 2-16:1) in the cytoplasm. PI 4,5-P2 phosphatase (1-16:1, 2-16:1), cytoplasm (EC 3.1.3.-, 3.1.3.36), encoded by INP51 or KLLA0_F23551g or INP53.
- H2O + 1-phosphatidyl-1D-myo-inositol 4-phosphate (1-16:1, 2-16:1) => phosphate + 1-phosphatidyl-1D-myo-inositol (1-16:1, 2-16:1) in the cytoplasm. PI 4-P phosphatase (1-16:1, 2-16:1), cytoplasm (EC 3.1.3.-, 3.1.3.36), encoded by KLLA0_F23551g or INP53.
- H2O + 1-phosphatidyl-1D-myo-inositol 4,5-bisphosphate (1-18:0, 2-16:1) => phosphate + 1-phosphatidyl-1D-myo-inositol 4-phosphate (1-18:0, 2-16:1) in the cytoplasm. PI 4,5-P2 phosphatase (1-18:0, 2-16:1), cytoplasm (EC 3.1.3.-, 3.1.3.36), encoded by INP51 or KLLA0_F23551g or INP53.
- H2O + 1-phosphatidyl-1D-myo-inositol 4-phosphate (1-18:0, 2-16:1) => phosphate + 1-phosphatidyl-1D-myo-inositol (1-18:0, 2-16:1) in the cytoplasm. PI 4-P phosphatase (1-18:0, 2-16:1), cytoplasm (EC 3.1.3.-, 3.1.3.36), encoded by KLLA0_F23551g or INP53.
- H2O + 1-phosphatidyl-1D-myo-inositol 4,5-bisphosphate (1-18:1, 2-16:1) => phosphate + 1-phosphatidyl-1D-myo-inositol 4-phosphate (1-18:1, 2-16:1) in the cytoplasm. PI 4,5-P2 phosphatase (1-18:1, 2-16:1), cytoplasm (EC 3.1.3.-, 3.1.3.36), encoded by INP51 or KLLA0_F23551g or INP53.
- H2O + 1-phosphatidyl-1D-myo-inositol 4-phosphate (1-18:1, 2-16:1) => phosphate + 1-phosphatidyl-1D-myo-inositol (1-18:1, 2-16:1) in the cytoplasm. PI 4-P phosphatase (1-18:1, 2-16:1), cytoplasm (EC 3.1.3.-, 3.1.3.36), encoded by KLLA0_F23551g or INP53.
- H2O + 1-phosphatidyl-1D-myo-inositol 4,5-bisphosphate (1-16:0, 2-18:1) => phosphate + 1-phosphatidyl-1D-myo-inositol 4-phosphate (1-16:0, 2-18:1) in the cytoplasm. PI 4,5-P2 phosphatase (1-16:0, 2-18:1), cytoplasm (EC 3.1.3.-, 3.1.3.36), encoded by INP51 or KLLA0_F23551g or INP53.
- H2O + 1-phosphatidyl-1D-myo-inositol 4-phosphate (1-16:0, 2-18:1) => phosphate + 1-phosphatidyl-1D-myo-inositol (1-16:0, 2-18:1) in the cytoplasm. PI 4-P phosphatase (1-16:0, 2-18:1), cytoplasm (EC 3.1.3.-, 3.1.3.36), encoded by KLLA0_F23551g or INP53.
- H2O + 1-phosphatidyl-1D-myo-inositol 4,5-bisphosphate (1-16:1, 2-18:1) => phosphate + 1-phosphatidyl-1D-myo-inositol 4-phosphate (1-16:1, 2-18:1) in the cytoplasm. PI 4,5-P2 phosphatase (1-16:1, 2-18:1), cytoplasm (EC 3.1.3.-, 3.1.3.36), encoded by INP51 or KLLA0_F23551g or INP53.
- H2O + 1-phosphatidyl-1D-myo-inositol 4-phosphate (1-16:1, 2-18:1) => phosphate + 1-phosphatidyl-1D-myo-inositol (1-16:1, 2-18:1) in the cytoplasm. PI 4-P phosphatase (1-16:1, 2-18:1), cytoplasm (EC 3.1.3.-, 3.1.3.36), encoded by KLLA0_F23551g or INP53.
- H2O + 1-phosphatidyl-1D-myo-inositol 4,5-bisphosphate (1-18:0, 2-18:1) => phosphate + 1-phosphatidyl-1D-myo-inositol 4-phosphate (1-18:0, 2-18:1) in the cytoplasm. PI 4,5-P2 phosphatase (1-18:0, 2-18:1), cytoplasm (EC 3.1.3.-, 3.1.3.36), encoded by INP51 or KLLA0_F23551g or INP53.
- H2O + 1-phosphatidyl-1D-myo-inositol 4-phosphate (1-18:0, 2-18:1) => phosphate + 1-phosphatidyl-1D-myo-inositol (1-18:0, 2-18:1) in the cytoplasm. PI 4-P phosphatase (1-18:0, 2-18:1), cytoplasm (EC 3.1.3.-, 3.1.3.36), encoded by KLLA0_F23551g or INP53.
- H2O + 1-phosphatidyl-1D-myo-inositol 4,5-bisphosphate (1-18:1, 2-18:1) => phosphate + 1-phosphatidyl-1D-myo-inositol 4-phosphate (1-18:1, 2-18:1) in the cytoplasm. PI 4,5-P2 phosphatase (1-18:1, 2-18:1), cytoplasm (EC 3.1.3.-, 3.1.3.36), encoded by INP51 or KLLA0_F23551g or INP53.
- H2O + 1-phosphatidyl-1D-myo-inositol 4-phosphate (1-18:1, 2-18:1) => phosphate + 1-phosphatidyl-1D-myo-inositol (1-18:1, 2-18:1) in the cytoplasm. PI 4-P phosphatase (1-18:1, 2-18:1), cytoplasm (EC 3.1.3.-, 3.1.3.36), encoded by KLLA0_F23551g or INP53.
- CDP-diacylglycerol (1-16:0, 2-16:1) [endoplasmic reticulum membrane] + myo-inositol [endoplasmic reticulum membrane] + 0.00061275 prot_Q6CQR2 [cytoplasm] => H+ [endoplasmic reticulum membrane] + CMP [endoplasmic reticulum membrane] + 1-phosphatidyl-1D-myo-inositol (1-16:0, 2-16:1) [endoplasmic reticulum membrane]. PI synthase (1-16:0, 2-16:1), ER membrane (No1), encoded by PIS1.
- CDP-diacylglycerol (1-16:1, 2-16:1) [endoplasmic reticulum membrane] + myo-inositol [endoplasmic reticulum membrane] + 0.00061275 prot_Q6CQR2 [cytoplasm] => H+ [endoplasmic reticulum membrane] + CMP [endoplasmic reticulum membrane] + 1-phosphatidyl-1D-myo-inositol (1-16:1, 2-16:1) [endoplasmic reticulum membrane]. PI synthase (1-16:1, 2-16:1), ER membrane (No1), encoded by PIS1.
- CDP-diacylglycerol (1-18:0, 2-16:1) [endoplasmic reticulum membrane] + myo-inositol [endoplasmic reticulum membrane] + 0.00061275 prot_Q6CQR2 [cytoplasm] => H+ [endoplasmic reticulum membrane] + CMP [endoplasmic reticulum membrane] + 1-phosphatidyl-1D-myo-inositol (1-18:0, 2-16:1) [endoplasmic reticulum membrane]. PI synthase (1-18:0, 2-16:1), ER membrane (No1), encoded by PIS1.
- CDP-diacylglycerol (1-18:1, 2-16:1) [endoplasmic reticulum membrane] + myo-inositol [endoplasmic reticulum membrane] + 0.00061275 prot_Q6CQR2 [cytoplasm] => H+ [endoplasmic reticulum membrane] + CMP [endoplasmic reticulum membrane] + 1-phosphatidyl-1D-myo-inositol (1-18:1, 2-16:1) [endoplasmic reticulum membrane]. PI synthase (1-18:1, 2-16:1), ER membrane (No1), encoded by PIS1.
- CDP-diacylglycerol (1-16:0, 2-18:1) [endoplasmic reticulum membrane] + myo-inositol [endoplasmic reticulum membrane] + 0.00061275 prot_Q6CQR2 [cytoplasm] => H+ [endoplasmic reticulum membrane] + CMP [endoplasmic reticulum membrane] + 1-phosphatidyl-1D-myo-inositol (1-16:0, 2-18:1) [endoplasmic reticulum membrane]. PI synthase (1-16:0, 2-18:1), ER membrane (No1), encoded by PIS1.
- CDP-diacylglycerol (1-16:1, 2-18:1) [endoplasmic reticulum membrane] + myo-inositol [endoplasmic reticulum membrane] + 0.00061275 prot_Q6CQR2 [cytoplasm] => H+ [endoplasmic reticulum membrane] + CMP [endoplasmic reticulum membrane] + 1-phosphatidyl-1D-myo-inositol (1-16:1, 2-18:1) [endoplasmic reticulum membrane]. PI synthase (1-16:1, 2-18:1), ER membrane (No1), encoded by PIS1.
- CDP-diacylglycerol (1-18:0, 2-18:1) [endoplasmic reticulum membrane] + myo-inositol [endoplasmic reticulum membrane] + 0.00061275 prot_Q6CQR2 [cytoplasm] => H+ [endoplasmic reticulum membrane] + CMP [endoplasmic reticulum membrane] + 1-phosphatidyl-1D-myo-inositol (1-18:0, 2-18:1) [endoplasmic reticulum membrane]. PI synthase (1-18:0, 2-18:1), ER membrane (No1), encoded by PIS1.
- CDP-diacylglycerol (1-18:1, 2-18:1) [endoplasmic reticulum membrane] + myo-inositol [endoplasmic reticulum membrane] + 0.00061275 prot_Q6CQR2 [cytoplasm] => H+ [endoplasmic reticulum membrane] + CMP [endoplasmic reticulum membrane] + 1-phosphatidyl-1D-myo-inositol (1-18:1, 2-18:1) [endoplasmic reticulum membrane]. PI synthase (1-18:1, 2-18:1), ER membrane (No1), encoded by PIS1.
- H2O + 1-phosphatidyl-1D-myo-inositol 4,5-bisphosphate (1-16:0, 2-16:1) + 3.2023e-07 prot_Q6CSI9 => H+ + diglyceride (1-16:0, 2-16:1) + 1D-myo-inositol 1,4,5-trisphosphate in the cytoplasm. PI 4,5-P2 phospholipase C (1-16:0, 2-16:1), cytoplasm (No1), encoded by PLC1.
- H2O + 1-phosphatidyl-1D-myo-inositol 4,5-bisphosphate (1-16:1, 2-16:1) + 3.2023e-07 prot_Q6CSI9 => H+ + 1D-myo-inositol 1,4,5-trisphosphate + diglyceride (1-16:1, 2-16:1) in the cytoplasm. PI 4,5-P2 phospholipase C (1-16:1, 2-16:1), cytoplasm (No1), encoded by PLC1.
- H2O + 1-phosphatidyl-1D-myo-inositol 4,5-bisphosphate (1-18:0, 2-16:1) + 3.2023e-07 prot_Q6CSI9 => H+ + 1D-myo-inositol 1,4,5-trisphosphate + diglyceride (1-18:0, 2-16:1) in the cytoplasm. PI 4,5-P2 phospholipase C (1-18:0, 2-16:1), cytoplasm (No1), encoded by PLC1.
- H2O + 1-phosphatidyl-1D-myo-inositol 4,5-bisphosphate (1-18:1, 2-16:1) + 3.2023e-07 prot_Q6CSI9 => H+ + 1D-myo-inositol 1,4,5-trisphosphate + diglyceride (1-18:1, 2-16:1) in the cytoplasm. PI 4,5-P2 phospholipase C (1-18:1, 2-16:1), cytoplasm (No1), encoded by PLC1.
- H2O + 1-phosphatidyl-1D-myo-inositol 4,5-bisphosphate (1-16:0, 2-18:1) + 3.2023e-07 prot_Q6CSI9 => H+ + 1D-myo-inositol 1,4,5-trisphosphate + diglyceride (1-16:0, 2-18:1) in the cytoplasm. PI 4,5-P2 phospholipase C (1-16:0, 2-18:1), cytoplasm (No1), encoded by PLC1.
- H2O + 1-phosphatidyl-1D-myo-inositol 4,5-bisphosphate (1-16:1, 2-18:1) + 3.2023e-07 prot_Q6CSI9 => H+ + 1D-myo-inositol 1,4,5-trisphosphate + diglyceride (1-16:1, 2-18:1) in the cytoplasm. PI 4,5-P2 phospholipase C (1-16:1, 2-18:1), cytoplasm (No1), encoded by PLC1.
- H2O + 1-phosphatidyl-1D-myo-inositol 4,5-bisphosphate (1-18:0, 2-18:1) + 3.2023e-07 prot_Q6CSI9 => H+ + 1D-myo-inositol 1,4,5-trisphosphate + diglyceride (1-18:0, 2-18:1) in the cytoplasm. PI 4,5-P2 phospholipase C (1-18:0, 2-18:1), cytoplasm (No1), encoded by PLC1.
- H2O + 1-phosphatidyl-1D-myo-inositol 4,5-bisphosphate (1-18:1, 2-18:1) + 3.2023e-07 prot_Q6CSI9 => H+ + 1D-myo-inositol 1,4,5-trisphosphate + diglyceride (1-18:1, 2-18:1) in the cytoplasm. PI 4,5-P2 phospholipase C (1-18:1, 2-18:1), cytoplasm (No1), encoded by PLC1.
- dihydroxyacetone phosphate + 5.5556e-07 prot_Q6CJG5 => glyceraldehyde 3-phosphate in the cytoplasm. triose-phosphate isomerase (No1), encoded by TPI1.
- glyceraldehyde 3-phosphate + 1.6633e-08 prot_Q6CJG5 => dihydroxyacetone phosphate in the cytoplasm. triose-phosphate isomerase (reversible) (No1), encoded by TPI1.

Subsystem: Inositol phosphate metabolism